A KEGG organism pathway
Organism: Paeniglutamicibacter sp. Y32M11 (Prokaryotes > Bacteria > Actinomycetota > Paeniglutamicibacter)
Derived from the reference map by orthology, which does not show that the pathway is active here.

Genes:
KUF55_09280: Ku protein [K10979]
KUF55_09145: ATP-dependent DNA ligase [K01971; EC 6.5.1.1]

The pathway described above: Non-homologous end-joining - Paeniglutamicibacter sp. Y32M11
KEGG pathway paey03450
Class: Genetic Information Processing > Replication and repair

Nonhomologous end joining (NHEJ) eliminates DNA double-strand breaks (DSBs) by direct ligation. NHEJ involves binding of the KU heterodimer to double-stranded DNA ends, recruitment of DNA-PKcs (MRX complex in yeast), processing of ends, and recruitment of the DNA ligase IV (LIG4)-XRCC4 complex, which brings about ligation. A recent study shows that bacteria accomplish NHEJ using just two proteins (Ku and DNA ligase), whereas eukaryotes require many factors. NHEJ repairs DSBs at all stages of the cell cycle, bringing about the ligation of two DNA DSBs without the need for sequence homology, and so is error-prone.
